Organism: Helianthus annuus
Source: MapMan bin assignment (PLAZA 5.0)

Genes assigned to this bin (1):
- HanXRQChr14g0434901

MapMan bin: Coenzyme metabolism > biotin biosynthesis > biotin synthase
Identifier: 7.6.3
Parent bin: Coenzyme metabolism > biotin biosynthesis
